AGORA2 Lachnobacterium bovis AE2004: Urea cycle
Organism: Lachnobacterium bovis AE2004
6 reactions and 5 genes.
Reactions are grouped by the subsystem they have in other AGORA2 strains.

reaction | equation | compartment | EC | gene rule | PMID
N-acetylglutamate synthase | Acetyl-CoA + L-glutamate => N-acetyl-L-glutamate(2-) + CoA + H+ | cytoplasm | 2.3.1.1 | Lachnobacterium_bovis_AE2004__.RAST.CDS.1698 | -
N-acetyl-g-glutamyl-phosphate reductase | 2-acetamido-5-oxopentanoate + NADP+ + phosphate <=> N-acetyl-L-gamma-glutamyl phosphate(3-) + H+ + NADPH | cytoplasm | 1.2.1.38 | Lachnobacterium_bovis_AE2004__.RAST.CDS.2520 | -
Arginase | L-arginine + H2O => Ornithine + Urea | cytoplasm | 3.5.3.1 | Lachnobacterium_bovis_AE2004__.RAST.CDS.915 | -
ornithine carbamoyltransferase | Carbamoyl phosphate + Ornithine <=> L-citrulline + H+ + phosphate | cytoplasm | 2.1.3.3 | Lachnobacterium_bovis_AE2004__.RAST.CDS.2727 | -
Ornithine Decarboxylase | H+ + Ornithine => CO2 + Putrescine | cytoplasm | 4.1.1.17 | Lachnobacterium_bovis_AE2004__.RAST.CDS.264 | -
L-Glutamate 5-Semialdehyde Dehydratase (Spontaneous) | L-Glutamate 5-semialdehyde => 1-Pyrroline-5-carboxylate + H2O + H+ | cytoplasm | - | - | -

Genes: Lachnobacterium_bovis_AE2004__.RAST.CDS.1698, Lachnobacterium_bovis_AE2004__.RAST.CDS.2520, Lachnobacterium_bovis_AE2004__.RAST.CDS.915, Lachnobacterium_bovis_AE2004__.RAST.CDS.2727, Lachnobacterium_bovis_AE2004__.RAST.CDS.264